One subsystem of Gut microbiome atlas model msp_0911, a genome-scale metabolic model of unclassified Clostridiales 4 (metagenomic species pangenome msp_0911): 3 reactions.
The model file names no subsystems; reactions are grouped by the subsystem or pathway that their identifiers have in BiGG, VMH, KEGG or MetaCyc, so a group may be only a fragment of its pathway.

1. Retinol:NAD+ oxidoreductase, EC 1.1.1.105, 1.1.1.1
   NADH + H+ + Retinal => NAD + Retinol  (cytosol)

2. retinol: NADP+ oxidoreductase, EC 1.1.1.-, 1.1.1.300
   NADPH + H+ + Retinal => NADP + Retinol  (cytosol)

3. rxn11894, EC 1.1.1.-
   NADP + 9-cis-Retinol <=> NADPH + H+ + 9-cis-Retinal  (cytosol)

Subsystem: Retinol metabolism